# Sesquiterpenoid and triterpenoid biosynthesis - Gimesia aquarii
KEGG pathway gaw00909
Organism: Gimesia aquarii (Prokaryotes > Bacteria > Planctomycetota > Gimesia)
The steps and any description are KEGG's general ones. This genome's genes are matched to them by orthology.
Only part of this genome's gene assignments is listed here.
Class: Metabolism > Metabolism of terpenoids and polyketides

[Reactions]
  Squalene <=> Diploptene (R07322, EC 5.4.99.17). Catalysed by squalene-hopene/tetraprenyl-beta-curcumene cyclase: shc_1 (V144x_15110), shc_2 (V144x_34540).
  Squalene => Diplopterol. Squalene + H2O <=> Diplopterol (R07323, EC 4.2.1.129). Catalysed by squalene-hopene/tetraprenyl-beta-curcumene cyclase: shc_1, shc_2.
